Organism: Kyrpidia tusciae DSM 2912. Proteins placed by automatic annotation (unreviewed entries).

Sub-pathway: 7,8-diaminononanoate from 8-amino-7-oxononanoate (SAM route)
Step 1 of 1: adenosylmethionine--8-amino-7-oxononanoate transaminase (EC 2.6.1.62). Genes: bioA (Btus_2598, D5WTL9)
  (8S)-8-amino-7-oxononanoate + S-adenosyl-L-methionine = S-adenosyl-4-methylsulfanyl-2-oxobutanoate + (7R,8S)-7,8-diammoniononanoate [RHEA:16861]

Sub-pathway: biotin from 7,8-diaminononanoate
Step 1 of 2: dethiobiotin synthase (EC 6.3.3.3). Genes: bioD (Btus_2596, D5WTL7)
  (7R,8S)-7,8-diammoniononanoate + CO2 + ATP = (4R,5S)-dethiobiotin + ADP + phosphate + 3 H(+) [RHEA:15805]
  (7R,8S)-8-amino-7-(carboxyamino)nonanoate + ATP = (4R,5S)-dethiobiotin + ADP + phosphate + H(+) [RHEA:63684]
Step 2 of 2: biotin synthase (EC 2.8.1.6). Genes: bioB (Btus_2595, D5WTL6)
  (4R,5S)-dethiobiotin + (sulfur carrier)-SH + 2 reduced [2Fe-2S]-[ferredoxin] + 2 S-adenosyl-L-methionine = (sulfur carrier)-H + biotin + 2 5'-deoxyadenosine + 2 L-methionine + 2 oxidized [2Fe-2S]-[ferredoxin] [RHEA:22060]

Not placed at a step:
Member: 8-amino-7-oxononanoate synthase (EC 2.3.1.47). Genes: Btus_2597 (D5WTL8)
  6-carboxyhexanoyl-[ACP] + L-alanine + H(+) = (8S)-8-amino-7-oxononanoate + holo-[ACP] + CO2 [RHEA:42288]

Pathway: biotin biosynthesis (cofactor biosynthesis) in Kyrpidia tusciae DSM 2912.
